Chemical carcinogenesis - reactive oxygen species - Trichosurus vulpecula (common brushtail)
KEGG pathway tvp05208
Organism: Trichosurus vulpecula (common brushtail) (Eukaryotes > Animals > Mammals > other Metatheria)
Derived from the reference map by orthology, which does not show that the pathway is active here.
Class: Human Diseases > Cancer: overview

## Interactions and regulation (reference wiring, genes placed by orthology)
- Methanearsonous acid inhibits SDHA group (SDHA, SDHB, SDHC, SDHD) and COX3 group (COX3, COX1, 118853668 [COX4], 118827856 [COX6C], 118857788 [COX7A], 118839086 [COX7C]).
- Dimethylarsinous acid inhibits SDHA group.
- Cadmium inhibits CYTB group (CYTB, 118831202 [QCR1], 118834032 [QCR2], 118843545 [QCR8], 118831410 [QCR9]).
- Cadmium indirectly represses expression of SOD1.
- DDT indirectly inhibits SOD1.
- Lead inhibits SOD1 and CAT.
- Benzo[a]pyrene activates AHR.
- AHR induces expression of 118828075 [CYP1A1]/118828076 [CYP1A1] and 118840815 [CYP1B1].
- 2,3,7,8-Tetrachlorodibenzodioxin activates AHR.
- 2,2',4,4'-Tetrabromodiphenyl ether indirectly induces expression of the complex of NOX4 + 118841027 [CYBA].
- The complex of NOX4 + 118841027 [CYBA] activates Superoxide.
- 4-(N-Nitrosomethylamino)-1-(3-pyridyl)-1-butanone indirectly induces expression of the complex of 118841027 [CYBA] + NCF1 + NCF2 + NOX1.
- The complex of 118841027 [CYBA] + NCF1 + NCF2 + NOX1 activates Superoxide.
- EGF activates EGFR.
- EGFR activates GRB2 and PIK3R2 group (PIK3R2, PIK3R1, PIK3CD, PIK3CB, PIK3CA, 118848204 [PIK3R1_2_3]).
- GRB2 activates SOS2/SOS1.
- SOS2/SOS1 activates HRAS group (HRAS, NRAS, 118851647 [HRAS], 118830561 [KRAS], 118833361 [KRAS]).
- HRAS group activates BRAF/RAF1/ARAF and MAPK11 group (MAPK11, MAPK12, MAPK14, MAPK13).
- BRAF/RAF1/ARAF activates MAP2K1/MAP2K2 by phosphorylation.
- MAP2K1/MAP2K2 activates MAPK3/MAPK1 by phosphorylation.
- MAPK3/MAPK1 activates JUN/FOS.
- MAPK11 group activates JUN/FOS.
- PIK3R2 group activates RAC1/118857595 [RAC1].
- PIK3R2 group activates Phosphatidylinositol-3,4,5-trisphosphate.
- RAC1/118857595 [RAC1] activates the complex of 118841027 [CYBA] + NCF1 + NCF2 + NOX1.
- Phosphatidylinositol-3,4,5-trisphosphate inhibits PTEN/118828729 [PTEN] by dephosphorylation.
- Phosphatidylinositol-3,4,5-trisphosphate activates AKT2/AKT1/AKT3 and PDPK1/118858781 [PDPK1].
- AKT2/AKT1/AKT3 inhibits FOXO3 and BAD by phosphorylation.
- PDPK1/118858781 [PDPK1] activates AKT2/AKT1/AKT3 by phosphorylation.
- HGF activates MET.
- MET activates PIK3R2 group and GRB2.
- Benzo[a]pyrene indirectly induces expression of the complex of 118841027 [CYBA] + NCF1 + NCF2 + NOX1.
- Reactive oxygen species inhibits PTEN/118828729 [PTEN], PTPN1/118837450 [PTPN1], PTPRJ group (PTPRJ, ACP1, PTPN11, 118829019 [ACP1], 118831745 [ACP1], 118848553 [ACP1], 118848861 [ACP1], 118858078 [ACP1], 118840446 [PTPN11]) and KEAP1.
- Reactive oxygen species activates MAP3K5, CHUK/IKBKB/IKBKG, PLD1/PLD2, MAP3K14 and HIF1A.
- MAP3K5 activates MAP2K4/MAP2K7/118848543 [MAP2K4] and MAPK11 group.
- MAP2K4/MAP2K7/118848543 [MAP2K4] activates MAPK8/MAPK9/MAPK10 by phosphorylation.
- MAPK8/MAPK9/MAPK10 activates JUN/FOS.
- PTPN1/118837450 [PTPN1] inhibits MET by dephosphorylation.
- PTPRJ group inhibits SRC and PTK2.
- SRC activates ABL1/ABL2.
- SRC activates PRKCD by phosphorylation.
- PRKCD activates PRKD1/PRKD2/PRKD3 by phosphorylation.
- PRKD1/PRKD2/PRKD3 activates CHUK/IKBKB/IKBKG.
- CHUK/IKBKB/IKBKG phosphorylates NFKBIA.
- ABL1/ABL2 activates PRKD1/PRKD2/PRKD3 by phosphorylation.
- MAP3K14 activates RELA/NFKB1.
- PLD1/PLD2 activates PRKD1/PRKD2/PRKD3.
- KEAP1 inhibits NFE2L2.
- NFE2L2 induces expression of NQO1, HMOX1 and AKR1A1.
- The complex of HIF1A + ARNT induces expression of VEGFA.

## Genes
- AKR1A1 (118848446): alcohol dehydrogenase (NADP+) [K00002; EC 1.1.1.2]
- SDHA (118846489): succinate dehydrogenase (ubiquinone) flavoprotein subunit [K00234; EC 1.3.5.1]
- SDHB (118838936): succinate dehydrogenase (ubiquinone) iron-sulfur subunit [K00235; EC 1.3.5.1]
- SDHC (118857134): succinate dehydrogenase (ubiquinone) cytochrome b560 subunit [K00236]
- SDHD (118837806): succinate dehydrogenase (ubiquinone) membrane anchor subunit [K00237]
- NQO1 (118843075): NAD(P)H dehydrogenase (quinone) [K00355; EC 1.6.5.2]
- CYTB (803536): ubiquinol-cytochrome c reductase cytochrome b subunit [K00412]
- 118831202: ubiquinol-cytochrome c reductase core subunit 1 [K00414]
- 118834032: ubiquinol-cytochrome c reductase core subunit 2 [K00415]
- 118843545: cytochrome b-c1 complex subunit 8 [K00418]
- 118831410: ubiquinol-cytochrome c reductase subunit 9 [K00419]
- HMOX1 (118851861): heme oxygenase 1 [K00510; EC 1.14.14.18]
- PIK3CD (118835812): phosphatidylinositol-4,5-bisphosphate 3-kinase catalytic subunit alpha/beta/delta [K00922; EC 2.7.1.153]
- PIK3CB (118838362): phosphatidylinositol-4,5-bisphosphate 3-kinase catalytic subunit alpha/beta/delta [K00922; EC 2.7.1.153]
- PIK3CA (118845776): phosphatidylinositol-4,5-bisphosphate 3-kinase catalytic subunit alpha/beta/delta [K00922; EC 2.7.1.153]
- PTEN (118828606): (RefSeq) phosphatidylinositol 3,4,5-trisphosphate 3-phosphatase and dual-specificity protein phosphatase PTEN [K01110; EC 3.1.3.16, 3.1.3.48, 3.1.3.67]
- 118828729: phosphatidylinositol 3,4,5-trisphosphate 3-phosphatase and dual-specificity protein phosphatase PTEN-like [K01110; EC 3.1.3.16, 3.1.3.48, 3.1.3.67]
- PLD1 (118846580): phospholipase D1/2 [K01115; EC 3.1.4.4]
- PLD2 (118858333): phospholipase D1/2 [K01115; EC 3.1.4.4]
- ATP8 (803534): F-type H+-transporting ATPase subunit 8 [K02125]
- ATP6 (803537): F-type H+-transporting ATPase subunit a [K02126]
- ATP5PB (118855872): F-type H+-transporting ATPase subunit b [K02127]
- ATP5MC3 (118837821): ATP synthase F(0) complex subunit C3, mitochondrial [K02128]
- 118843883: ATP synthase F(0) complex subunit C2, mitochondrial-like [K02128]
- ATP5MC1 (118845447): ATP synthase F(0) complex subunit C1, mitochondrial [K02128]
- 118848320: ATP synthase F(0) complex subunit C2, mitochondrial-like [K02128]
- 118834075: F-type H+-transporting ATPase subunit 6 [K02131]
- ATP5PF (118840429): F-type H+-transporting ATPase subunit 6 [K02131]
- ATP5F1A (118850108): F-type H+-transporting ATPase subunit alpha [K02132]
- 118853556: F-type H+-transporting ATPase subunit alpha [K02132]
- ATP5F1B (118850426): F-type H+-transporting ATPase subunit beta [K02133; EC 7.1.2.2]
- ATP5F1E (118841122): F-type H+-transporting ATPase subunit epsilon [K02135]
- 118853554: F-type H+-transporting ATPase subunit epsilon [K02135]
- ATP5F1C (118850595): F-type H+-transporting ATPase subunit gamma [K02136]
- 118838256: F-type H+-transporting ATPase subunit O [K02137]
- ATP5PO (118839380): F-type H+-transporting ATPase subunit O [K02137]
- 118831468: ATP synthase subunit d, mitochondrial-like [K02138]
- 118835241: ATP synthase subunit d, mitochondrial-like isoform X1 [K02138]
- BAD (118852834): Bcl-2-antagonist of cell death [K02158]
- COX1 (803526): cytochrome c oxidase subunit 1 [K02256; EC 7.1.1.9]
- COX3 (803530): cytochrome c oxidase subunit 3 [K02262]
- 118853668: cytochrome c oxidase subunit 4 isoform 1, mitochondrial-like [K02263]
- 118827856: cytochrome c oxidase subunit 6c [K02268]
- 118857788: uncharacterized protein LOC118857788 [K02270]
- 118839086: cytochrome c oxidase subunit 7C, mitochondrial [K02272]
- NFKB1 (118853637): nuclear factor NF-kappa-B p105 subunit [K02580]
- PIK3R2 (118829571): phosphoinositide-3-kinase regulatory subunit alpha/beta/delta [K02649]
- 118848204: phosphoinositide-3-kinase regulatory subunit alpha/beta/delta [K02649]
- PIK3R1 (118852707): phosphoinositide-3-kinase regulatory subunit alpha/beta/delta [K02649]
- 118851647: GTPase HRas [K02833]
- HRAS (118853447): GTPase HRas [K02833]
- SOS2 (118841826): son of sevenless [K03099]
- SOS1 (118842597): son of sevenless [K03099]
- CAT (118853392): catalase [K03781; EC 1.11.1.6]
- ND1 (803525): NADH-ubiquinone oxidoreductase chain 1 [K03878; EC 7.1.1.2]
- ND2 (803527): NADH-ubiquinone oxidoreductase chain 2 [K03879; EC 7.1.1.2]
- ND3 (803532): NADH-ubiquinone oxidoreductase chain 3 [K03880; EC 7.1.1.2]
- ND4 (803531): NADH-ubiquinone oxidoreductase chain 4 [K03881; EC 7.1.1.2]
- ND4L (803528): NADH-ubiquinone oxidoreductase chain 4L [K03882; EC 7.1.1.2]
- ND5 (803529): NADH-ubiquinone oxidoreductase chain 5 [K03883; EC 7.1.1.2]
- ND6 (803533): NADH-ubiquinone oxidoreductase chain 6 [K03884; EC 7.1.1.2]
- NDUFS1 (118846101): NADH dehydrogenase (ubiquinone) Fe-S protein 1 [K03934; EC 7.1.1.2]
- NDUFS2 (118858038): NADH dehydrogenase (ubiquinone) Fe-S protein 2 [K03935; EC 7.1.1.2]
- NDUFS3 (118852895): NADH dehydrogenase (ubiquinone) Fe-S protein 3 [K03936; EC 7.1.1.2]
- NDUFS4 (118851019): NADH dehydrogenase (ubiquinone) Fe-S protein 4 [K03937]
- NDUFS5 (118835620): NADH dehydrogenase [ubiquinone] iron-sulfur protein 5 [K03938]
- NDUFS7 (118833848): NADH dehydrogenase (ubiquinone) Fe-S protein 7 [K03940; EC 7.1.1.2]
- NDUFS8 (118853694): NADH dehydrogenase (ubiquinone) Fe-S protein 8 [K03941; EC 7.1.1.2]
- NDUFV1 (118855388): NADH dehydrogenase (ubiquinone) flavoprotein 1 [K03942; EC 7.1.1.2]
- NDUFV2 (118845956): NADH dehydrogenase (ubiquinone) flavoprotein 2 [K03943; EC 7.1.1.2]
- 118857234: NADH dehydrogenase (ubiquinone) flavoprotein 2 [K03943; EC 7.1.1.2]
- NDUFV3 (118838494): NADH dehydrogenase (ubiquinone) flavoprotein 3 [K03944]
- NDUFA2 (118841644): NADH dehydrogenase (ubiquinone) 1 alpha subcomplex subunit 2 [K03946]
- 118850093: NADH dehydrogenase (ubiquinone) 1 alpha subcomplex subunit 2 [K03946]
- 118837312: NADH dehydrogenase (ubiquinone) 1 alpha subcomplex subunit 4 [K03948]
- COXFA4L2 (118850551): NADH dehydrogenase (ubiquinone) 1 alpha subcomplex subunit 4 [K03948]
- COXFA4 (118852070): NADH dehydrogenase (ubiquinone) 1 alpha subcomplex subunit 4 [K03948]
- NDUFA5 (118850455): NADH dehydrogenase (ubiquinone) 1 alpha subcomplex subunit 5 [K03949]
- 118853602: NADH dehydrogenase (ubiquinone) 1 alpha subcomplex subunit 5 [K03949]
- 118830234: NADH dehydrogenase (ubiquinone) 1 alpha subcomplex subunit 6 [K03950]
- NDUFA6 (118851553): NADH dehydrogenase (ubiquinone) 1 alpha subcomplex subunit 6 [K03950]
- 118856376: NADH dehydrogenase [ubiquinone] 1 alpha subcomplex subunit 7-like [K03951]
- NDUFA8 (118840755): NADH dehydrogenase (ubiquinone) 1 alpha subcomplex subunit 8 [K03952]
- NDUFA9 (118850342): NADH dehydrogenase (ubiquinone) 1 alpha subcomplex subunit 9 [K03953]
- NDUFA10 (118858088): NADH dehydrogenase (ubiquinone) 1 alpha subcomplex subunit 10 [K03954]
- NDUFAB1 (118830612): NADH dehydrogenase (ubiquinone) 1 alpha/beta subcomplex 1, acyl-carrier protein [K03955]
- NDUFA11 (118828289): NADH dehydrogenase (ubiquinone) 1 alpha subcomplex subunit 11 [K03956]
- 118846359: NADH dehydrogenase [ubiquinone] 1 beta subcomplex subunit 1 [K03957]
- NDUFB3 (118847765): NADH dehydrogenase (ubiquinone) 1 beta subcomplex subunit 3 [K03959]
- NDUFB4 (118840062): NADH dehydrogenase (ubiquinone) 1 beta subcomplex subunit 4 [K03960]
- 118838773: NADH dehydrogenase [ubiquinone] 1 beta subcomplex subunit 5, mitochondrial-like [K03961]
- NDUFB6 (118830668): NADH dehydrogenase (ubiquinone) 1 beta subcomplex subunit 6 [K03962]
- NDUFB8 (118830342): NADH dehydrogenase (ubiquinone) 1 beta subcomplex subunit 8 [K03964]
- 118831775: NADH dehydrogenase (ubiquinone) 1 beta subcomplex subunit 8 [K03964]
- NDUFB9 (118856026): NADH dehydrogenase (ubiquinone) 1 beta subcomplex subunit 9 [K03965]
- NDUFB10 (118830588): NADH dehydrogenase (ubiquinone) 1 beta subcomplex subunit 10 [K03966]
- NDUFC1 (118853986): NADH dehydrogenase (ubiquinone) 1 subunit C1 [K03967]
- EGF (118854108): epidermal growth factor [K04357]
- EGFR (118831942): epidermal growth factor receptor [K04361; EC 2.7.10.1]
- GRB2 (118847493): growth factor receptor-bound protein 2 [K04364]
- BRAF (118851882): B-Raf proto-oncogene serine/threonine-protein kinase [K04365; EC 2.7.11.1]
- RAF1 (118831413): RAF proto-oncogene serine/threonine-protein kinase [K04366; EC 2.7.11.1]
- MAP2K1 (118829086): mitogen-activated protein kinase kinase 1 [K04368; EC 2.7.12.2]
- MAP2K2 (118849940): mitogen-activated protein kinase kinase 2 [K04369; EC 2.7.12.2]
- MAPK3 (118830980): mitogen-activated protein kinase 1/3 [K04371; EC 2.7.11.24]
- MAPK1 (118847476): mitogen-activated protein kinase 1/3 [K04371; EC 2.7.11.24]
- FOS (118829992): proto-oncogene protein c-fos [K04379]
- RAC1 (118834000): Ras-related C3 botulinum toxin substrate 1 [K04392]
- 118857595: Ras-related C3 botulinum toxin substrate 1 [K04392]
- MAP3K5 (118857010): mitogen-activated protein kinase kinase kinase 5 [K04426; EC 2.7.11.25]
- MAP2K4 (118847629): mitogen-activated protein kinase kinase 4 [K04430; EC 2.7.12.2]
- 118848543: mitogen-activated protein kinase kinase 4 [K04430; EC 2.7.12.2]
- MAP2K7 (118834643): mitogen-activated protein kinase kinase 7 [K04431; EC 2.7.12.2]
- MAPK8 (118828245): mitogen-activated protein kinase 8/9/10 (c-Jun N-terminal kinase) [K04440; EC 2.7.11.24]
- MAPK9 (118844016): mitogen-activated protein kinase 8/9/10 (c-Jun N-terminal kinase) [K04440; EC 2.7.11.24]
- MAPK10 (118852741): mitogen-activated protein kinase 8/9/10 (c-Jun N-terminal kinase) [K04440; EC 2.7.11.24]
- MAPK11 (118851558): p38 MAP kinase [K04441; EC 2.7.11.24]
- MAPK12 (118851839): p38 MAP kinase [K04441; EC 2.7.11.24]
- MAPK14 (118856435): p38 MAP kinase [K04441; EC 2.7.11.24]
- MAPK13 (118857305): p38 MAP kinase [K04441; EC 2.7.11.24]
- JUN (118848940): transcription factor AP-1 [K04448]
- AKT2 (118838525): RAC serine/threonine-protein kinase [K04456; EC 2.7.11.1]
- AKT1 (118843286): RAC serine/threonine-protein kinase [K04456; EC 2.7.11.1]
- AKT3 (118846414): RAC serine/threonine-protein kinase [K04456; EC 2.7.11.1]
- MAP3K14 (118848555): mitogen-activated protein kinase kinase kinase 14 [K04466; EC 2.7.11.25]
- CHUK (118828849): inhibitor of nuclear factor kappa-B kinase subunit alpha [K04467; EC 2.7.11.10]
- SOD2 (118857219): superoxide dismutase, Fe-Mn family [K04564; EC 1.15.1.1]
- SOD1 (118836046): superoxide dismutase, Cu-Zn family [K04565; EC 1.15.1.1]
- NFKBIA (118843820): NF-kappa-B inhibitor alpha [K04734]
- RELA (118853831): transcription factor p65 [K04735]
- MET (118850072): proto-oncogene tyrosine-protein kinase Met [K05099; EC 2.7.10.1]
- VEGFA (118856250): vascular endothelial growth factor A [K05448]
- HGF (118850729): hepatocyte growth factor [K05460]
- NFE2L2 (118836077): nuclear factor erythroid 2-related factor 2 [K05638]
- 118837450: LOW QUALITY PROTEIN: tyrosine-protein phosphatase non-receptor type 1-like [K05696; EC 3.1.3.48]
- PTPN1 (118842868): (RefSeq) tyrosine-protein phosphatase non-receptor type 1 [K05696; EC 3.1.3.48]
- PTPRJ (118853357): (RefSeq) receptor-type tyrosine-protein phosphatase eta [K05698; EC 3.1.3.48]
- SRC (118841931): tyrosine-protein kinase Src [K05704; EC 2.7.10.2]
- PTK2 (118833692): (RefSeq) focal adhesion kinase 1 isoform X1 [K05725; EC 2.7.10.2]
- VDAC1 (118843037): voltage-dependent anion channel protein 1 [K05862]
- SLC25A6 (118836114): solute carrier family 25 (mitochondrial adenine nucleotide translocator), member 4/5/6/31 [K05863]
- 118840413: solute carrier family 25 (mitochondrial adenine nucleotide translocator), member 4/5/6/31 [K05863]
- SLC25A31 (118853548): solute carrier family 25 (mitochondrial adenine nucleotide translocator), member 4/5/6/31 [K05863]
- SLC25A4 (118854175): solute carrier family 25 (mitochondrial adenine nucleotide translocator), member 4/5/6/31 [K05863]
- 118856998: solute carrier family 25 (mitochondrial adenine nucleotide translocator), member 4/5/6/31 [K05863]
- PRKCD (118831538): novel protein kinase C delta type [K06068; EC 2.7.11.13]
- PRKD1 (118830055): protein kinase D [K06070; EC 2.7.11.13]
- PRKD2 (118840176): protein kinase D [K06070; EC 2.7.11.13]
- PRKD3 (118843220): protein kinase D [K06070; EC 2.7.11.13]
- PDPK1 (118830969): 3-phosphoinositide dependent protein kinase-1 [K06276; EC 2.7.11.1]
- 118858781: 3-phosphoinositide dependent protein kinase-1 [K06276; EC 2.7.11.1]
- ABL1 (118843433): abelson tyrosine-protein kinase 1 [K06619; EC 2.7.10.2]
- IKBKB (118843636): inhibitor of nuclear factor kappa-B kinase subunit beta [K07209; EC 2.7.11.10]
- IKBKG (118833128): inhibitor of nuclear factor kappa-B kinase subunit gamma [K07210]
- 118840446: tyrosine-protein phosphatase non-receptor type 11-like isoform X1 [K07293; EC 3.1.3.48]
- PTPN11 (118844772): (RefSeq) tyrosine-protein phosphatase non-receptor type 11 isoform X1 [K07293; EC 3.1.3.48]
- 118828075: cytochrome P450 family 1 subfamily A1 [K07408; EC 1.14.14.1]
- 118828076: cytochrome P450 family 1 subfamily A1 [K07408; EC 1.14.14.1]
- 118828084: cytochrome P450 family 1 subfamily A2 [K07409; EC 1.14.14.1]
- 118840815: cytochrome P450 family 1 subfamily B1 [K07410; EC 1.14.14.1]
- 118829200: cytochrome P450 family 2 subfamily E1 [K07415; EC 1.14.14.-]
- 118838324: cytochrome P450 family 2 subfamily F [K07416; EC 1.14.14.1]
- AS3MT (118829603): arsenite methyltransferase [K07755; EC 2.1.1.137]
- 118830561: GTPase HRas-like [K07827]
- 118833361: ras-like protein [K07827]
- NRAS (118856865): GTPase NRas [K07828]
- NOX1 (118832853): NADPH oxidase 1 [K08008]
- 118841027: cytochrome b-245, alpha polypeptide [K08009]
- NCF2 (118848748): neutrophil cytosolic factor 2 [K08010]
- NCF1 (118856907): neutrophil cytosolic factor 1 [K08011]
- HIF1A (118828341): hypoxia-inducible factor 1 alpha [K08268]
- EPHX2 (118843890): (RefSeq) bifunctional epoxide hydrolase 2 [K08726; EC 3.3.2.10, 3.1.3.76]
- ARAF (118832833): A-Raf proto-oncogene serine/threonine-protein kinase [K08845; EC 2.7.11.1]
- ABL2 (118846401): abelson tyrosine-protein kinase 2 [K08887; EC 2.7.10.2]
- AHR (118850206): aryl hydrocarbon receptor isoform X1 [K09093]
- ARNT (118858512): aryl hydrocarbon receptor nuclear translocator [K09097]
- FOXO3 (118856334): forkhead box protein O3 [K09408]
- PPIF (118828788): peptidyl-prolyl isomerase F (cyclophilin D) [K09565; EC 5.2.1.8]
- KEAP1 (118828234): kelch-like protein 19 [K10456]
- NDUFB11 (118837449): NADH dehydrogenase (ubiquinone) 1 beta subcomplex subunit 11 [K11351]
- 118847342: NADH dehydrogenase (ubiquinone) 1 beta subcomplex subunit 11 [K11351]
- NDUFA12 (118850734): NADH dehydrogenase (ubiquinone) 1 alpha subcomplex subunit 12 [K11352]
- NDUFA13 (118834081): NADH dehydrogenase (ubiquinone) 1 alpha subcomplex subunit 13 [K11353]
- 118848310: lactoperoxidase [K12550; EC 1.11.1.7]
- 118829019: low molecular weight phosphotyrosine protein phosphatase-like [K14394; EC 3.1.3.2, 3.1.3.48]
- 118831745: low molecular weight phosphotyrosine protein phosphatase-like [K14394; EC 3.1.3.2, 3.1.3.48]
- ACP1 (118840948): (RefSeq) low molecular weight phosphotyrosine protein phosphatase isoform X1 [K14394; EC 3.1.3.2, 3.1.3.48]
- 118848553: low molecular weight phosphotyrosine protein phosphatase-like [K14394; EC 3.1.3.2, 3.1.3.48]
- 118848861: low molecular weight phosphotyrosine protein phosphatase-like [K14394; EC 3.1.3.2, 3.1.3.48]
- 118858078: low molecular weight phosphotyrosine protein phosphatase [K14394; EC 3.1.3.2, 3.1.3.48]
- SLC26A1 (118853440): solute carrier family 26 (sulfate anion transporter), member 1 [K14700]
- SLC26A2 (118841054): solute carrier family 26 (sulfate anion transporter), member 2 [K14701]
- SLC26A6 (118830797): solute carrier family 26 (sulfate anion transporter), member 6 [K14704]
- SLC26A9 (118847724): solute carrier family 26 (sulfate anion transporter), member 9 [K14706]
- VDAC2 (118828764): voltage-dependent anion channel protein 2 [K15040]
- 118835581: voltage-dependent anion channel protein 3 [K15041]
- VDAC3 (118841769): voltage-dependent anion channel protein 3 [K15041]
- NOX4 (118838369): NADPH oxidase 4 [K21423; EC 1.6.3.-]
- EPHX3 (118834656): epoxide hydrolase 3 [K22368; EC 3.3.2.10]
- EPHX4 (118848258): epoxide hydrolase 4 [K22369; EC 3.3.-.-]
